# Inositol phosphate metabolism - Fodinisporobacter ferrooxydans
KEGG pathway ffe00562
Organism: Fodinisporobacter ferrooxydans (Prokaryotes > Bacteria > Bacilli > Fodinisporobacter)
Genes are placed on KEGG's reference pathway by orthology. The organism may not use every step.
Only part of this genome's gene assignments is listed here.
Class: Metabolism > Carbohydrate metabolism

Reactions:
- myo-Inositol <=> 2,4,6/3,5-Pentahydroxycyclohexanone. myo-Inositol + NAD+ <=> 2,4,6/3,5-Pentahydroxycyclohexanone + NADH + H+ (R01183, EC 1.1.1.18). Catalysed by myo-inositol 2-dehydrogenase / D-chiro-inositol 1-dehydrogenase: LSG31_21185.
- 3D-3,5/4-Trihydroxycyclohexane-1,2-dione => 5-Deoxy-D-glucuronate. 3D-3,5/4-Trihydroxycyclohexane-1,2-dione + H2O <=> 5-Deoxy-D-glucuronate (R08603, EC 3.7.1.22). Catalysed by 3D-(3,5/4)-trihydroxycyclohexane-1,2-dione acylhydrolase (decyclizing): iolD (LSG31_01370).
- 2-Deoxy-5-keto-D-gluconic acid => 2-Deoxy-5-keto-D-gluconic acid 6-phosphate. 2-Deoxy-5-keto-D-gluconic acid + ATP <=> 2-Deoxy-5-keto-D-gluconic acid 6-phosphate + ADP (R05661, EC 2.7.1.92). Catalysed by 5-dehydro-2-deoxygluconokinase: iolC (LSG31_01375), iolC (LSG31_21145).
- 2-Deoxy-5-keto-D-gluconic acid 6-phosphate => Glycerone phosphate + 3-Oxopropanoate. 2-Deoxy-5-keto-D-gluconic acid 6-phosphate <=> 3-Oxopropanoate + Glycerone phosphate (R05378, EC 4.1.2.29). Catalysed by 6-phospho-5-dehydro-2-deoxy-D-gluconate aldolase: fba (LSG31_01360), fba (LSG31_21170).
- 3-Oxopropanoate => Acetyl-CoA. 3-Oxopropanoate + CoA + NAD+ <=> Acetyl-CoA + CO2 + NADH + H+ (R00705, EC 1.2.1.18, 1.2.1.27). Catalysed by malonate-semialdehyde dehydrogenase (acetylating) / methylmalonate-semialdehyde dehydrogenase: LSG31_21140.
- 3-Oxopropanoate => Acetyl-CoA. 3-Oxopropanoate + CoA + NADP+ <=> Acetyl-CoA + CO2 + NADPH + H+ (R00706, EC 1.2.1.18). Catalysed by malonate-semialdehyde dehydrogenase (acetylating) / methylmalonate-semialdehyde dehydrogenase: LSG31_21140.
- Glycerone phosphate => D-Glyceraldehyde 3-phosphate. D-Glyceraldehyde 3-phosphate <=> Glycerone phosphate (R01015, EC 5.3.1.1). Catalysed by triosephosphate isomerase (TIM): tpiA (LSG31_03060).
- 1D-chiro-Inositol <=> 1-Keto-D-chiro-inositol. 1D-chiro-Inositol + NAD+ <=> 1-Keto-D-chiro-inositol + NADH + H+ (R09951, EC 1.1.1.369). Catalysed by myo-inositol 2-dehydrogenase / D-chiro-inositol 1-dehydrogenase: LSG31_21185.
- 1-Keto-D-chiro-inositol <=> 2,4,6/3,5-Pentahydroxycyclohexanone (R09952, EC 5.3.99.11). Catalysed by 2-keto-myo-inositol isomerase: iolI (LSG31_21175).
